Gastric acid secretion - Artibeus jamaicensis (Jamaican fruit-eating bat)
KEGG pathway ajm04971
Organism: Artibeus jamaicensis (Jamaican fruit-eating bat) (Eukaryotes > Animals > Mammals > Chiroptera)
Genes are placed on KEGG's reference pathway by orthology. The organism may not use every step.
Class: Organismal Systems > Digestive system

[Interactions and regulation (reference wiring, genes placed by orthology)]
* Acetylcholine activates CHRM3.
* CHRM3 activates GNAQ.
* GNAQ activates PLCB3 group (PLCB3, PLCB4, PLCB1, PLCB2).
* PLCB3 group activates D-myo-Inositol 1,4,5-trisphosphate.
* D-myo-Inositol 1,4,5-trisphosphate activates ITPR1/ITPR2/ITPR3.
* Diacylglycerol activates PLCB3 group and PRKCA/PRKCB/PRKCG.
* PRKCA/PRKCB/PRKCG activates EZR by phosphorylation.
* EZR binds ACTB/ACTG1/119046540 [ACTB_G1].
* GAST activates CCKBR.
* CCKBR activates GNAQ.
* Calcium cation activates CALM1 group (CALM1, CALML6, CALM3, CALML4, CALML3, CALM2, 119035940 [CALM], 119053333 [CALM], 119056493 [CALM], 119057312 [CALM]).
* CALM1 group activates CAMK2D group (CAMK2D, CAMK2G, CAMK2B, CAMK2A) and MYLK4 group (MYLK4, MYLK, MYLK2, MYLK3).
* SST activates SSTR2.
* SSTR2 activates GNAI2/GNAI1/GNAI3.
* GNAI2/GNAI1/GNAI3 inhibits ADCY1 group (ADCY1, ADCY2, ADCY3, ADCY4, ADCY5, ADCY6, ADCY7, ADCY8, ADCY9).
* ADCY1 group activates 3',5'-Cyclic AMP.
* 3',5'-Cyclic AMP activates PRKACA/PRKACB.
* 3',5'-Cyclic AMP indirectly activates KCNQ1 and KCNJ1 group (KCNJ1, KCNJ2, KCNJ10, KCNJ16).
* PRKACA/PRKACB activates EZR by phosphorylation.
* Histamine activates HRH2.
* HRH2 activates GNAS/119055349 [GNAS].
* GNAS/119055349 [GNAS] activates ADCY1 group.

[Genes]
* MYLK4 (119036780): myosin light chain kinase family member 4 isoform X1 [K00907; EC 2.7.11.18]
* MYLK (119039481): myosin light chain kinase, smooth muscle isoform X1 [K00907; EC 2.7.11.18]
* MYLK2 (119047724): myosin light chain kinase 2, skeletal/cardiac muscle [K00907; EC 2.7.11.18]
* MYLK3 (119049053): myosin light chain kinase 3 isoform X1 [K00907; EC 2.7.11.18]
* ATP1A1 (119041702): sodium/potassium-transporting ATPase subunit alpha-1 [K01539; EC 7.2.2.13]
* 119048466: sodium/potassium-transporting ATPase subunit alpha-2 [K01539; EC 7.2.2.13]
* ATP1A4 (119048473): sodium/potassium-transporting ATPase subunit alpha-4 [K01539; EC 7.2.2.13]
* ATP1A3 (119060145): sodium/potassium-transporting ATPase subunit alpha-3 isoform X1 [K01539; EC 7.2.2.13]
* ATP1B3 (119044844): sodium/potassium-transporting ATPase subunit beta-3 [K01540]
* ATP1B2 (119053535): sodium/potassium-transporting ATPase subunit beta-2 isoform X1 [K01540]
* ATP1B4 (119054253): protein ATP1B4 isoform X1 [K01540]
* ATP1B1 (119065453): sodium/potassium-transporting ATPase subunit beta-1 [K01540]
* ATP4A (119044216): H+/K+-exchanging ATPase subunit alpha [K01542; EC 7.2.2.19]
* ATP4B (119034612): H+/K+-exchanging ATPase subunit beta [K01543; EC 7.2.2.19]
* 119035940: calmodulin-2/4 [K02183]
* CALM1 (119037894): calmodulin-1 [K02183]
* CALML6 (119050509): calmodulin-like protein 6 [K02183]
* 119053333: calmodulin-2/4 [K02183]
* 119056493: calmodulin-A-like [K02183]
* CALM3 (119056633): calmodulin-3 [K02183]
* CALML4 (119057111): calmodulin-like protein 4 isoform X4 [K02183]
* 119057312: calmodulin-alpha-like [K02183]
* CALML3 (119057735): calmodulin-like protein 3 [K02183]
* CALM2 (119060885): calmodulin-2 [K02183]
* PRKCA (119036326): protein kinase C alpha type [K02677; EC 2.7.11.13]
* CHRM3 (119056082): muscarinic acetylcholine receptor M3 [K04131]
* HRH2 (119036230): LOW QUALITY PROTEIN: histamine H2 receptor [K04150]
* CCKBR (119062028): gastrin/cholecystokinin type B receptor [K04195]
* SSTR2 (119036329): somatostatin receptor type 2 [K04218]
* PRKACA (119049690): cAMP-dependent protein kinase catalytic subunit alpha [K04345; EC 2.7.11.11]
* PRKACB (119062886): cAMP-dependent protein kinase catalytic subunit beta isoform X1 [K04345; EC 2.7.11.11]
* CAMK2D (119037697): calcium/calmodulin-dependent protein kinase type II subunit delta isoform X4 [K04515; EC 2.7.11.17]
* CAMK2G (119038077): calcium/calmodulin-dependent protein kinase type II subunit gamma isoform X6 [K04515; EC 2.7.11.17]
* CAMK2B (119052888): calcium/calmodulin-dependent protein kinase type II subunit beta isoform X2 [K04515; EC 2.7.11.17]
* CAMK2A (119061401): calcium/calmodulin-dependent protein kinase type II subunit alpha isoform X1 [K04515; EC 2.7.11.17]
* GNAI2 (119036589): guanine nucleotide-binding protein G(i) subunit alpha-2 [K04630]
* GNAI1 (119040343): guanine nucleotide-binding protein G(i) subunit alpha-1 [K04630]
* GNAI3 (119054511): guanine nucleotide-binding protein G(i) subunit alpha-3 isoform X1 [K04630]
* GNAS (119055313): guanine nucleotide-binding protein G(s) subunit alpha isoforms XLas isoform X1 [K04632]
* 119055349: neuroendocrine secretory protein 55-like [K04632]
* GNAQ (119052107): guanine nucleotide-binding protein G(q) subunit alpha [K04634]
* KCNK2 (119059730): potassium channel subfamily K member 2 [K04913]
* KCNK10 (119037915): potassium channel subfamily K member 10 [K04920]
* KCNQ1 (119057526): potassium voltage-gated channel subfamily KQT member 1 [K04926]
* ITPR1 (119036740): inositol 1,4,5-trisphosphate receptor type 1 isoform X1 [K04958]
* ITPR2 (119048995): inositol 1,4,5-trisphosphate receptor type 2 isoform X1 [K04959]
* ITPR3 (119041225): inositol 1,4,5-trisphosphate receptor type 3 isoform X1 [K04960]
* KCNJ1 (119041084): potassium inwardly-rectifying channel subfamily J member 1 [K04995]
* KCNJ2 (119036324): potassium inwardly-rectifying channel subfamily J member 2 [K04996]
* KCNJ10 (119048469): potassium inwardly-rectifying channel subfamily J member 10 [K05003]
* KCNJ16 (119036352): potassium inwardly-rectifying channel subfamily J member 16 [K05009]
* CFTR (119035603): cystic fibrosis transmembrane conductance regulator [K05031; EC 5.6.1.6]
* SST (119039113): somatostatin [K05237]
* ACTB (119041512): actin, cytoplasmic 1 [K05692]
* 119046540: actin-5C-like [K05692]
* ACTG1 (119058560): actin, cytoplasmic 2 [K05692]
* SLC9A1 (119052315): sodium/hydrogen exchanger 1 [K05742]
* PLCB3 (119045446): 1-phosphatidylinositol 4,5-bisphosphate phosphodiesterase beta-3 isoform X1 [K05858; EC 3.1.4.11]
* PLCB4 (119057279): 1-phosphatidylinositol 4,5-bisphosphate phosphodiesterase beta-4 isoform X1 [K05858; EC 3.1.4.11]
* PLCB1 (119057282): 1-phosphatidylinositol 4,5-bisphosphate phosphodiesterase beta-1 isoform X1 [K05858; EC 3.1.4.11]
* PLCB2 (119061296): 1-phosphatidylinositol 4,5-bisphosphate phosphodiesterase beta-2 [K05858; EC 3.1.4.11]
* EZR (119034996): ezrin [K08007]
* ADCY1 (119057313): adenylate cyclase type 1 isoform X2 [K08041; EC 4.6.1.1]
* ADCY2 (119049317): adenylate cyclase type 2 isoform X1 [K08042; EC 4.6.1.1]
* ADCY3 (119050413): adenylate cyclase type 3 isoform X1 [K08043; EC 4.6.1.1]
* ADCY4 (119037286): adenylate cyclase type 4 [K08044; EC 4.6.1.1]
* ADCY5 (119039523): adenylate cyclase type 5 isoform X1 [K08045; EC 4.6.1.1]
* ADCY6 (119042160): adenylate cyclase type 6 [K08046; EC 4.6.1.1]
* ADCY7 (119046468): adenylate cyclase type 7 isoform X2 [K08047; EC 4.6.1.1]
* ADCY8 (119064806): adenylate cyclase type 8 isoform X3 [K08048; EC 4.6.1.1]
* ADCY9 (119056281): adenylate cyclase type 9 [K08049; EC 4.6.1.1]
* GAST (119037486): gastrin [K13768]
* SLC4A2 (119039238): anion exchange protein 2 isoform X1 [K13855]
* SLC9A4 (119047912): sodium/hydrogen exchanger 4 [K13961]
* SLC26A7 (119045624): anion exchange transporter [K13962]
* CA2 (119043148): carbonic anhydrase 2 isoform X1 [K18245; EC 4.2.1.1]
* PRKCB (119043241): protein kinase C beta type isoform X1 [K19662; EC 2.7.11.13]
* PRKCG (119036009): protein kinase C gamma type [K19663; EC 2.7.11.13]
